Organism: Callithrix jacchus

Ligands in cell-cell communication lists:
CD274: listed by ConnectomeDB2025; inferred from the human pair; PMID 17629517, 18585785, 20587542, 37036990
CD28: listed by ConnectomeDB2025; inferred from the human pair; PMID 17953528
CTLA4: listed by ConnectomeDB2025; inferred from the human pair; PMID 17953528

Receptor: CD80